Organism: Brachypteracias leptosomus. Proteins placed by automatic annotation (unreviewed entries).

Member: [heparan sulfate]-glucosamine N-sulfotransferase (EC 2.8.2.8). Genes: Ndst1 (BRALEP_R11407, A0A7L2VFV1)
  alpha-D-glucosaminyl-[heparan sulfate](n) + 3'-phosphoadenylyl sulfate = N-sulfo-alpha-D-glucosaminyl-[heparan sulfate](n) + adenosine 3',5'-bisphosphate + 2 H(+) [RHEA:21980]
Member: protein xylosyltransferase (EC 2.4.2.26). Genes: Xylt1 (BRALEP_R13589, A0A7L2UZ01), Xylt2 (BRALEP_R05040, A0A7L2VZ73)
  L-seryl-[protein] + UDP-alpha-D-xylose = 3-O-(beta-D-xylosyl)-L-seryl-[protein] + UDP + H(+) [RHEA:50192]
Other members. Genes: Ndst2 (BRALEP_R06270, A0A7L2VPC3), Ndst4 (BRALEP_R07739, A0A7L2VV44)

Pathway: heparan sulfate biosynthesis (glycan metabolism) in Brachypteracias leptosomus.
